Fatty acid biosynthesis - Sphingobacterium siyangense
KEGG pathway ssiy00061
Organism: Sphingobacterium siyangense (Prokaryotes > Bacteria > Bacteroidota > Sphingobacterium)
Derived from the reference map by orthology, which does not show that the pathway is active here.
Class: Metabolism > Lipid metabolism

## Fatty acid biosynthesis, elongation (module M00083, complete in this genome)
(1) Acetyl-[acyl-carrier protein] + Malonyl-[acyl-carrier protein] => Acetoacetyl-[acp]. Acetyl-[acyl-carrier protein] + Malonyl-[acyl-carrier protein] <=> Acetoacetyl-[acp] + CO2 + Acyl-carrier protein (R04355, EC 2.3.1.179, 2.3.1.41). Catalysed by 3-oxoacyl-[acyl-carrier-protein] synthase I: JVX97_21150, JVX97_21850, JVX97_21890; 3-oxoacyl-[acyl-carrier-protein] synthase II: fabF (JVX97_22430), fabF (JVX97_00700).
(2) Acetoacetyl-[acp] <=> (3R)-3-Hydroxybutanoyl-[acyl-carrier protein]. (3R)-3-Hydroxybutanoyl-[acyl-carrier protein] + NADP+ <=> Acetoacetyl-[acp] + NADPH + H+ (R04533, EC 1.1.1.100). Catalysed by 3-oxoacyl-[acyl-carrier protein] reductase: fabG (JVX97_21845), fabG (JVX97_21975), JVX97_07235.
(3) (3R)-3-Hydroxybutanoyl-[acyl-carrier protein] <=> But-2-enoyl-[acyl-carrier protein]. (3R)-3-Hydroxybutanoyl-[acyl-carrier protein] <=> But-2-enoyl-[acyl-carrier protein] + H2O (R04428, EC 4.2.1.59). Catalysed by 3-hydroxyacyl-[acyl-carrier-protein] dehydratase: JVX97_21155, JVX97_21915; UDP-3-O-[3-hydroxymyristoyl] N-acetylglucosamine deacetylase / 3-hydroxyacyl-[acyl-carrier-protein] dehydratase: JVX97_01195.
(4) But-2-enoyl-[acyl-carrier protein] <=> Butyryl-[acp]. Butyryl-[acp] + NAD+ <=> But-2-enoyl-[acyl-carrier protein] + NADH + H+ (R04429, EC 1.3.1.9). Catalysed by enoyl-[acyl-carrier protein] reductase / trans-2-enoyl-CoA reductase (NAD+): JVX97_16790.
(5) Butyryl-[acp] + Malonyl-[acyl-carrier protein] => 3-Oxohexanoyl-[acp]. Butyryl-[acp] + Malonyl-[acyl-carrier protein] <=> 3-Oxohexanoyl-[acp] + CO2 + Acyl-carrier protein (R04952, EC 2.3.1.179, 2.3.1.41). Catalysed by 3-oxoacyl-[acyl-carrier-protein] synthase I: JVX97_21150, JVX97_21850, JVX97_21890; 3-oxoacyl-[acyl-carrier-protein] synthase II: fabF.
(6) 3-Oxohexanoyl-[acp] <=> (3R)-3-Hydroxyhexanoyl-[acyl-carrier protein]. (3R)-3-Hydroxyhexanoyl-[acyl-carrier protein] + NADP+ <=> 3-Oxohexanoyl-[acp] + NADPH + H+ (R04953, EC 1.1.1.100). Catalysed by 3-oxoacyl-[acyl-carrier protein] reductase: fabG, JVX97_07235.
(7) (3R)-3-Hydroxyhexanoyl-[acyl-carrier protein] <=> trans-Hex-2-enoyl-[acp]. (3R)-3-Hydroxyhexanoyl-[acyl-carrier protein] <=> trans-Hex-2-enoyl-[acp] + H2O (R04954, EC 4.2.1.59). Catalysed by 3-hydroxyacyl-[acyl-carrier-protein] dehydratase: JVX97_21155, JVX97_21915; UDP-3-O-[3-hydroxymyristoyl] N-acetylglucosamine deacetylase / 3-hydroxyacyl-[acyl-carrier-protein] dehydratase: JVX97_01195.
(8) trans-Hex-2-enoyl-[acp] <=> Hexanoyl-[acp]. Hexanoyl-[acp] + NAD+ <=> trans-Hex-2-enoyl-[acp] + NADH + H+ (R04955, EC 1.3.1.9). Catalysed by enoyl-[acyl-carrier protein] reductase / trans-2-enoyl-CoA reductase (NAD+): JVX97_16790.
(9) Hexanoyl-[acp] + Malonyl-[acyl-carrier protein] => 3-Oxooctanoyl-[acp]. Hexanoyl-[acp] + Malonyl-[acyl-carrier protein] <=> 3-Oxooctanoyl-[acp] + CO2 + Acyl-carrier protein (R04957, EC 2.3.1.179, 2.3.1.41). Catalysed by 3-oxoacyl-[acyl-carrier-protein] synthase I: JVX97_21150, JVX97_21850, JVX97_21890; 3-oxoacyl-[acyl-carrier-protein] synthase II: fabF.
(10) 3-Oxooctanoyl-[acp] <=> (3R)-3-Hydroxyoctanoyl-[acyl-carrier protein]. (3R)-3-Hydroxyoctanoyl-[acyl-carrier protein] + NADP+ <=> 3-Oxooctanoyl-[acp] + NADPH + H+ (R04536, EC 1.1.1.100). Catalysed by 3-oxoacyl-[acyl-carrier protein] reductase: fabG, JVX97_07235.
(11) (3R)-3-Hydroxyoctanoyl-[acyl-carrier protein] <=> trans-Oct-2-enoyl-[acp]. (3R)-3-Hydroxyoctanoyl-[acyl-carrier protein] <=> trans-Oct-2-enoyl-[acp] + H2O (R04537, EC 4.2.1.59). Catalysed by 3-hydroxyacyl-[acyl-carrier-protein] dehydratase: JVX97_21155, JVX97_21915; UDP-3-O-[3-hydroxymyristoyl] N-acetylglucosamine deacetylase / 3-hydroxyacyl-[acyl-carrier-protein] dehydratase: JVX97_01195.
(12) trans-Oct-2-enoyl-[acp] <=> Octanoyl-[acp]. Octanoyl-[acp] + NAD+ <=> trans-Oct-2-enoyl-[acp] + NADH + H+ (R04958, EC 1.3.1.9). Catalysed by enoyl-[acyl-carrier protein] reductase / trans-2-enoyl-CoA reductase (NAD+): JVX97_16790.
(13) Octanoyl-[acp] + Malonyl-[acyl-carrier protein] => 3-Oxodecanoyl-[acp]. Octanoyl-[acp] + Malonyl-[acyl-carrier protein] <=> 3-Oxodecanoyl-[acp] + CO2 + Acyl-carrier protein (R04960, EC 2.3.1.179, 2.3.1.41). Catalysed by 3-oxoacyl-[acyl-carrier-protein] synthase I: JVX97_21150, JVX97_21850, JVX97_21890; 3-oxoacyl-[acyl-carrier-protein] synthase II: fabF.
(14) 3-Oxodecanoyl-[acp] <=> (3R)-3-Hydroxydecanoyl-[acyl-carrier protein]. (3R)-3-Hydroxydecanoyl-[acyl-carrier protein] + NADP+ <=> 3-Oxodecanoyl-[acp] + NADPH (R04534, EC 1.1.1.100). Catalysed by 3-oxoacyl-[acyl-carrier protein] reductase: fabG, JVX97_07235.
(15) (3R)-3-Hydroxydecanoyl-[acyl-carrier protein] <=> trans-Dec-2-enoyl-[acp]. (3R)-3-Hydroxydecanoyl-[acyl-carrier protein] <=> trans-Dec-2-enoyl-[acp] + H2O (R04535, EC 4.2.1.59). Catalysed by 3-hydroxyacyl-[acyl-carrier-protein] dehydratase: JVX97_21155, JVX97_21915; UDP-3-O-[3-hydroxymyristoyl] N-acetylglucosamine deacetylase / 3-hydroxyacyl-[acyl-carrier-protein] dehydratase: JVX97_01195.
(16) trans-Dec-2-enoyl-[acp] <=> Decanoyl-[acp]. Decanoyl-[acp] + NAD+ <=> trans-Dec-2-enoyl-[acp] + NADH + H+ (R04961, EC 1.3.1.9). Catalysed by enoyl-[acyl-carrier protein] reductase / trans-2-enoyl-CoA reductase (NAD+): JVX97_16790.
(17) Decanoyl-[acp] + Malonyl-[acyl-carrier protein] => 3-Oxododecanoyl-[acp]. Decanoyl-[acp] + Malonyl-[acyl-carrier protein] <=> 3-Oxododecanoyl-[acp] + CO2 + Acyl-carrier protein (R04963, EC 2.3.1.179, 2.3.1.41). Catalysed by 3-oxoacyl-[acyl-carrier-protein] synthase I: JVX97_21150, JVX97_21850, JVX97_21890; 3-oxoacyl-[acyl-carrier-protein] synthase II: fabF.
(18) 3-Oxododecanoyl-[acp] <=> (3R)-3-Hydroxydodecanoyl-[acyl-carrier protein]. (3R)-3-Hydroxydodecanoyl-[acyl-carrier protein] + NADP+ <=> 3-Oxododecanoyl-[acp] + NADPH + H+ (R04964, EC 1.1.1.100). Catalysed by 3-oxoacyl-[acyl-carrier protein] reductase: fabG, JVX97_07235.
(19) (3R)-3-Hydroxydodecanoyl-[acyl-carrier protein] <=> trans-Dodec-2-enoyl-[acp]. (3R)-3-Hydroxydodecanoyl-[acyl-carrier protein] <=> trans-Dodec-2-enoyl-[acp] + H2O (R04965, EC 4.2.1.59). Catalysed by 3-hydroxyacyl-[acyl-carrier-protein] dehydratase: JVX97_21155, JVX97_21915; UDP-3-O-[3-hydroxymyristoyl] N-acetylglucosamine deacetylase / 3-hydroxyacyl-[acyl-carrier-protein] dehydratase: JVX97_01195.
(20) trans-Dodec-2-enoyl-[acp] <=> Dodecanoyl-[acyl-carrier protein]. Dodecanoyl-[acyl-carrier protein] + NAD+ <=> trans-Dodec-2-enoyl-[acp] + NADH + H+ (R04724, EC 1.3.1.9). Catalysed by enoyl-[acyl-carrier protein] reductase / trans-2-enoyl-CoA reductase (NAD+): JVX97_16790.
(21) Dodecanoyl-[acyl-carrier protein] + Malonyl-[acyl-carrier protein] => 3-Oxotetradecanoyl-[acp]. Dodecanoyl-[acyl-carrier protein] + Malonyl-[acyl-carrier protein] <=> 3-Oxotetradecanoyl-[acp] + CO2 + Acyl-carrier protein (R04726, EC 2.3.1.179, 2.3.1.41). Catalysed by 3-oxoacyl-[acyl-carrier-protein] synthase I: JVX97_21150, JVX97_21850, JVX97_21890; 3-oxoacyl-[acyl-carrier-protein] synthase II: fabF.
(22) 3-Oxotetradecanoyl-[acp] <=> (3R)-3-Hydroxytetradecanoyl-[acyl-carrier protein]. (3R)-3-Hydroxytetradecanoyl-[acyl-carrier protein] + NADP+ <=> 3-Oxotetradecanoyl-[acp] + NADPH + H+ (R04566, EC 1.1.1.100). Catalysed by 3-oxoacyl-[acyl-carrier protein] reductase: fabG, JVX97_07235.
(23) (3R)-3-Hydroxytetradecanoyl-[acyl-carrier protein] <=> trans-Tetradec-2-enoyl-[acp]. (3R)-3-Hydroxytetradecanoyl-[acyl-carrier protein] <=> trans-Tetradec-2-enoyl-[acp] + H2O (R04568, EC 4.2.1.59). Catalysed by 3-hydroxyacyl-[acyl-carrier-protein] dehydratase: JVX97_21155, JVX97_21915; UDP-3-O-[3-hydroxymyristoyl] N-acetylglucosamine deacetylase / 3-hydroxyacyl-[acyl-carrier-protein] dehydratase: JVX97_01195.
(24) trans-Tetradec-2-enoyl-[acp] <=> Tetradecanoyl-[acp]. Tetradecanoyl-[acp] + NAD+ <=> trans-Tetradec-2-enoyl-[acp] + NADH + H+ (R04966, EC 1.3.1.9). Catalysed by enoyl-[acyl-carrier protein] reductase / trans-2-enoyl-CoA reductase (NAD+): JVX97_16790.
(25) Tetradecanoyl-[acp] + Malonyl-[acyl-carrier protein] => 3-Oxohexadecanoyl-[acp]. Tetradecanoyl-[acp] + Malonyl-[acyl-carrier protein] <=> 3-Oxohexadecanoyl-[acp] + CO2 + Acyl-carrier protein (R04968, EC 2.3.1.179, 2.3.1.41). Catalysed by 3-oxoacyl-[acyl-carrier-protein] synthase I: JVX97_21150, JVX97_21850, JVX97_21890; 3-oxoacyl-[acyl-carrier-protein] synthase II: fabF.
(26) 3-Oxohexadecanoyl-[acp] <=> (3R)-3-Hydroxypalmitoyl-[acyl-carrier protein]. (3R)-3-Hydroxypalmitoyl-[acyl-carrier protein] + NADP+ <=> 3-Oxohexadecanoyl-[acp] + NADPH + H+ (R04543, EC 1.1.1.100). Catalysed by 3-oxoacyl-[acyl-carrier protein] reductase: fabG, JVX97_07235.
(27) (3R)-3-Hydroxypalmitoyl-[acyl-carrier protein] <=> trans-Hexadec-2-enoyl-[acp]. (3R)-3-Hydroxypalmitoyl-[acyl-carrier protein] <=> trans-Hexadec-2-enoyl-[acp] + H2O (R04544, EC 4.2.1.59). Catalysed by 3-hydroxyacyl-[acyl-carrier-protein] dehydratase: JVX97_21155, JVX97_21915; UDP-3-O-[3-hydroxymyristoyl] N-acetylglucosamine deacetylase / 3-hydroxyacyl-[acyl-carrier-protein] dehydratase: JVX97_01195.
(28) trans-Hexadec-2-enoyl-[acp] <=> Hexadecanoyl-[acp]. Hexadecanoyl-[acp] + NAD+ <=> trans-Hexadec-2-enoyl-[acp] + NADH + H+ (R04969, EC 1.3.1.9). Catalysed by enoyl-[acyl-carrier protein] reductase / trans-2-enoyl-CoA reductase (NAD+): JVX97_16790.

## Fatty acid biosynthesis, initiation (module M00082, complete in this genome)
(1) Acetyl-CoA <=> Malonyl-CoA. ATP + Acetyl-CoA + HCO3- <=> ADP + Orthophosphate + Malonyl-CoA (R00742, EC 6.4.1.2). Catalysed by acetyl-CoA carboxylase, biotin carboxylase subunit: accC (JVX97_27340); acetyl-CoA carboxylase carboxyl transferase subunit alpha: JVX97_07765; acetyl-CoA carboxylase carboxyl transferase subunit beta: JVX97_27885; acetyl-CoA carboxylase biotin carboxyl carrier protein: accB (JVX97_27335).
(2) Malonyl-CoA => Malonyl-[acyl-carrier protein]. Malonyl-CoA + Acyl-carrier protein <=> CoA + Malonyl-[acyl-carrier protein] (R01626, EC 2.3.1.39). Catalysed by [acyl-carrier-protein] S-malonyltransferase: fabD (JVX97_03660).
(3) From the substrate of step 1: Acetyl-CoA => Acetyl-[acyl-carrier protein]. Reaction R01624. No gene is listed for this step.
(4) Acetyl-[acyl-carrier protein] + Malonyl-[acyl-carrier protein] => Acetoacetyl-[acp]. Reaction R04355 (JVX97_21150, JVX97_21850, JVX97_21890, fabF), as in step 1 of module M00083.
Alternative to steps 3-4: Acetyl-CoA + Malonyl-[acyl-carrier protein] => Acetoacetyl-[acp]. Acetyl-CoA + Malonyl-[acyl-carrier protein] <=> Acetoacetyl-[acp] + CoA + CO2 (R10707, EC 2.3.1.180). Catalysed by 3-oxoacyl-[acyl-carrier-protein] synthase III: JVX97_19755, JVX97_26780, JVX97_27330, JVX97_06655.

## Further reactions
Hexadecanoic acid => Palmitoyl-CoA. ATP + Hexadecanoic acid + CoA <=> AMP + Palmitoyl-CoA + Diphosphate (R01280, EC 6.2.1.3). Catalysed by long-chain-fatty-acid---CoA ligase: JVX97_21295, JVX97_23685, JVX97_07885.
Acyl-[acyl-carrier protein] + Malonyl-[acyl-carrier protein] => 3-Oxoacyl-[acyl-carrier protein]. Acyl-[acyl-carrier protein] + Malonyl-[acyl-carrier protein] <=> 3-Oxoacyl-[acyl-carrier protein] + CO2 + Acyl-carrier protein (R02768, EC 2.3.1.179, 2.3.1.41). Catalysed by 3-oxoacyl-[acyl-carrier-protein] synthase I: JVX97_21150, JVX97_21850, JVX97_21890; 3-oxoacyl-[acyl-carrier-protein] synthase II: fabF.
3-Oxoacyl-[acyl-carrier protein] <=> (3R)-3-Hydroxyacyl-[acyl-carrier protein]. (3R)-3-Hydroxyacyl-[acyl-carrier protein] + NADP+ <=> 3-Oxoacyl-[acyl-carrier protein] + NADPH + H+ (R02767, EC 1.1.1.100). Catalysed by 3-oxoacyl-[acyl-carrier protein] reductase: fabG, JVX97_07235.
(3R)-3-Hydroxyacyl-[acyl-carrier protein] <=> trans-2,3-Dehydroacyl-[acyl-carrier protein]. (3R)-3-Hydroxyacyl-[acyl-carrier protein] <=> trans-2,3-Dehydroacyl-[acyl-carrier protein] + H2O (R10208, EC 4.2.1.59). Catalysed by 3-hydroxyacyl-[acyl-carrier-protein] dehydratase: JVX97_21155, JVX97_21915; UDP-3-O-[3-hydroxymyristoyl] N-acetylglucosamine deacetylase / 3-hydroxyacyl-[acyl-carrier-protein] dehydratase: JVX97_01195.
trans-2,3-Dehydroacyl-[acyl-carrier protein] <=> Acyl-[acyl-carrier protein]. Acyl-[acyl-carrier protein] + NAD+ <=> trans-2,3-Dehydroacyl-[acyl-carrier protein] + NADH + H+ (R01403, EC 1.3.1.9). Catalysed by enoyl-[acyl-carrier protein] reductase / trans-2-enoyl-CoA reductase (NAD+): JVX97_16790.
Hexadecanoyl-[acp] + Malonyl-[acyl-carrier protein] => 3-Oxostearoyl-[acp]. Hexadecanoyl-[acp] + Malonyl-[acyl-carrier protein] <=> 3-Oxostearoyl-[acp] + Acyl-carrier protein + CO2 (R07762, EC 2.3.1.179, 2.3.1.41). Catalysed by 3-oxoacyl-[acyl-carrier-protein] synthase I: JVX97_21150, JVX97_21850, JVX97_21890; 3-oxoacyl-[acyl-carrier-protein] synthase II: fabF.
3-Oxostearoyl-[acp] <=> (3R)-3-Hydroxyoctadecanoyl-[acyl-carrier protein]. 3-Oxostearoyl-[acp] + NADPH + H+ <=> (3R)-3-Hydroxyoctadecanoyl-[acyl-carrier protein] + NADP+ (R07763, EC 1.1.1.100). Catalysed by 3-oxoacyl-[acyl-carrier protein] reductase: fabG, JVX97_07235.
(3R)-3-Hydroxyoctadecanoyl-[acyl-carrier protein] <=> (2E)-Octadecenoyl-[acp]. (3R)-3-Hydroxyoctadecanoyl-[acyl-carrier protein] <=> (2E)-Octadecenoyl-[acp] + H2O (R07764, EC 2.3.1.-, 4.2.1.-). Catalysed by 3-hydroxyacyl-[acyl-carrier-protein] dehydratase: JVX97_21155, JVX97_21915.
Octadecanoyl-[acyl-carrier protein] => Oleoyl-[acyl-carrier protein]. Octadecanoyl-[acyl-carrier protein] + 2 Reduced ferredoxin + Oxygen + 2 H+ <=> Oleoyl-[acyl-carrier protein] + 2 Oxidized ferredoxin + 2 H2O (R03370, EC 1.14.19.2). Catalysed by acyl-[acyl-carrier protein] desaturase: JVX97_07705.
Hexadecanoyl-[acp] => Hexadecenoyl-[acyl-carrier protein]. Hexadecanoyl-[acp] + 2 Reduced ferredoxin + Oxygen + 2 H+ <=> Hexadecenoyl-[acyl-carrier protein] + 2 Oxidized ferredoxin + 2 H2O (R08161, EC 1.14.19.2). Catalysed by acyl-[acyl-carrier protein] desaturase: JVX97_07705.
Long-chain fatty acid => Long-chain acyl-CoA. ATP + Long-chain fatty acid + CoA <=> AMP + Diphosphate + Long-chain acyl-CoA (R00390, EC 6.2.1.3). Catalysed by long-chain-fatty-acid---CoA ligase: JVX97_21295, JVX97_23685, JVX97_07885.

## Other genes on the map
JVX97_21145: acyl carrier protein [K02078]
JVX97_21855: acyl carrier protein [K02078]
JVX97_21885: acyl carrier protein [K02078]
JVX97_00705: acyl carrier protein [K02078]

## Modules complete in this genome
beta-Oxidation, acyl-CoA synthesis (M00086)
Fatty acid biosynthesis, initiation (M00082)
Fatty acid biosynthesis, elongation (M00083)
